Adenosylcobalamin biosynthesis in Mycolicibacterium celeriflavum

Class: Cofactor biosynthesis. Proteins placed by automatic annotation (unreviewed entries).

Sub-pathway: cob(II)yrinate a,c-diamide from precorrin-2 (aerobic route)
Step 9 of 10: hydrogenobyrinic acid a,c-diamide synthase (glutamine-hydrolyzing) (EC 6.3.5.9). Genes: cobB_2 (MCEL_14460, A0A7I7RG51)
  hydrogenobyrinate + 2 L-glutamine + 2 ATP + 2 H2O = hydrogenobyrinate a,c-diamide + 2 L-glutamate + 2 ADP + 2 phosphate + 2 H(+) [RHEA:12544]

Sub-pathway: adenosylcobalamin from cob(II)yrinate a,c-diamide
Step 2 of 7: corrinoid adenosyltransferase (EC 2.5.1.17). Genes: MCEL_46520 (A0A1X0BPT2)
  2 cob(II)alamin + reduced [electron-transfer flavoprotein] + 2 ATP = 2 adenosylcob(III)alamin + 2 triphosphate + oxidized [electron-transfer flavoprotein] + 3 H(+) [RHEA:28671]
  2 cob(II)yrinate a,c diamide + reduced [electron-transfer flavoprotein] + 2 ATP = 2 adenosylcob(III)yrinate a,c-diamide + 2 triphosphate + oxidized [electron-transfer flavoprotein] + 3 H(+) [RHEA:11528]
Step 5 of 7: adenosylcobinamide-phosphate guanylyltransferase (EC 2.7.7.62); adenosylcobinamide kinase (EC 2.7.1.156). Genes: cobU (MCEL_03980, A0A1X0BZF7)
  adenosylcob(III)inamide phosphate + GTP + H(+) = adenosylcob(III)inamide-GDP + diphosphate [RHEA:22712]
  adenosylcob(III)inamide + ATP = adenosylcob(III)inamide phosphate + ADP + H(+) [RHEA:15769]
  adenosylcob(III)inamide + GTP = adenosylcob(III)inamide phosphate + GDP + H(+) [RHEA:15765]
Step 7 of 7: adenosylcobinamide-GDP ribazoletransferase (EC 2.7.8.26). Genes: cobS (MCEL_03960, A0A1X0BZH5)
  alpha-ribazole + adenosylcob(III)inamide-GDP = adenosylcob(III)alamin + GMP + H(+) [RHEA:16049]
  alpha-ribazole 5'-phosphate + adenosylcob(III)inamide-GDP = adenosylcob(III)alamin 5'-phosphate + GMP + H(+) [RHEA:23560]

Not placed at a step:
Other members. Genes: cobK (MCEL_05440, A0A1X0BZ39), MCEL_05490 (A0A1X0BZ76), cobD (MCEL_03540, A0A1X0BZJ0), cobM (MCEL_05430, A0A1X0BZM5), cobL (MCEL_05420, A0A1X0C061), cobH (MCEL_05500, A0A1X0C067), cobQ (MCEL_14670, A0A1X0C2Y4)
